# Protein biosynthesis > organelle machinery > translation elongation > elongation factor (EF-Tu)

Organism: Setaria viridis
Source: MapMan bin assignment (PLAZA 5.0)

Genes assigned to this bin (2):
- LOC117860095 (uncharacterized LOC117860095)
- LOC117838103 (elongation factor Tu, mitochondrial)

Identifier: 17.7.4.1
Parent bin: Protein biosynthesis > organelle machinery > translation elongation
